MapMan bin: Cytoskeleton organisation > actin and tubulin folding > post-CCT Tubulin folding pathway > TFC tubulin folding cofactors > cofactor (TFC-B)
Species: Medicago truncatula
Database: MapMan bin assignment (PLAZA 5.0)
Identifier: 20.3.3.1.2
Parent bin: Cytoskeleton organisation > actin and tubulin folding > post-CCT Tubulin folding pathway > TFC tubulin folding cofactors

Genes assigned to this bin (2):
- Medtr0004s0600
- Medtr1g051215
